Agrobacterium fabrum EHA105

Carbohydrate-active enzymes of this genome, by CAZy family (locus or protein name [GenBank protein]).
Taxonomy ID: 1176649
Lineage: cellular organisms; Bacteria; Pseudomonadati; Pseudomonadota; Alphaproteobacteria; Hyphomicrobiales; Rhizobiaceae; Rhizobium/Agrobacterium group; Agrobacterium; Agrobacterium tumefaciens complex
Glycoside Hydrolases (GH) in 51 proteins; GlycosylTransferases (GT) in 61 proteins; Polysaccharide Lyases (PL) in 1 proteins; Carbohydrate Esterases (CE) in 4 proteins; Carbohydrate-Binding Modules (CBM) in 6 proteins

GH1
  EML540_21015 [QQN13596.1]
GH2
  EML540_10980 [QQN10276.1]
  EML540_05990 [QQN11910.1]
GH3
  EML540_06835 (NagZ) [QQN12064.1]
GH4
  EML540_21870 [QQN13753.1]
  EML540_21845 [QQN13748.1]
GH8
  EML540_15285 [QQN12535.1]
GH10
  EML540_10010 [QQN10101.1]
GH13
  EML540_01380 [QQN11045.1]
  EML540_09655 [QQN10039.1]
  EML540_18250 (AmyA) [QQN13088.1]
  EML540_26175 (fragment) [QQN14547.1]
GH15
  EML540_22695 [QQN13910.1]
GH16
  EML540_18935 [QQN13207.1]
  EML540_16530 [QQN12771.1]
GH19
  EML540_03155 [QQN11383.1]
GH20
  EML540_11085 [QQN10297.1]
GH23
  EML540_08770 [QQN09876.1]
  EML540_08795 [QQN09880.1]
  EML540_14250 [QQN13968.1]
  EML540_03525 [QQN11448.1]
GH25
  EML540_13355 [QQN10714.1]
  EML540_08810 [QQN09883.1]
GH26
  EML540_15310 [QQN12539.1]
GH28
  EML540_14430 [QQN12370.1]
  EML540_21375 [QQN13664.1]
GH31
  EML540_15185 [QQN12515.1]
GH32
  EML540_03110 [QQN11376.1]
GH33
  EML540_23355 [QQN14323.1]
GH51
  EML540_14305 [QQN12346.1]
GH102
  EML540_12295 [QQN10526.1]
GH103
  EML540_12685 [QQN10595.1]
  EML540_08815 [QQN09884.1]
  EML540_10585 [QQN10207.1]
  EML540_17585 [QQN12968.1]
GH105
  EML540_14425 [QQN12369.1]
  EML540_21380 [QQN13665.1]
GH140
  EML540_22575 [QQN13890.1]
GH144
  EML540_14060 [QQN12299.1]
GH154
  EML540_14325 [QQN13969.1]
GHnc
  EML540_10400 [QQN10174.1]
  EML540_01270 [QQN12119.1]
  EML540_25785 [QQN14630.1]
  EML540_16470 [QQN12762.1]
  EML540_26580 [QQN14731.1]
  EML540_03250 [QQN11398.1]
GT1
  EML540_11055 [QQN10291.1]
  EML540_11065 [QQN10293.1]
GT2
  EML540_09295 [QQN09970.1]
  EML540_10015 [QQN10102.1]
  EML540_10020 [QQN10103.1]
  EML540_00810 [QQN10943.1]
  EML540_21600 [QQN13704.1]
  EML540_18960 [QQN13212.1]
  EML540_22555 [QQN13886.1]
  EML540_14070 [QQN12301.1]
  EML540_18950 [QQN13210.1]
  EML540_18915 [QQN13203.1]
  EML540_15295 (BcsA) [QQN12537.1]
  EML540_18925 [QQN13205.1]
  EML540_23440 [QQN14336.1]
  EML540_15320 [QQN12541.1]
  EML540_21615 [QQN13707.1]
  EML540_18920 [QQN13204.1]
  EML540_21595 [QQN13703.1]
GT2+GT4
  EML540_21610 [QQN13706.1]
GT4
  EML540_11020 [QQN10284.1]
  EML540_09125 [QQN09941.1]
  EML540_09665 [QQN10040.1]
  EML540_11060 [QQN10292.1]
  EML540_01695 [QQN11105.1]
  EML540_16450 [QQN12758.1]
  EML540_22605 [QQN13896.1]
  EML540_22610 [QQN14040.1]
  EML540_16500 [QQN12767.1]
  EML540_16510 [QQN12769.1]
  EML540_16465 [QQN12761.1]
  EML540_22570 [QQN13889.1]
  EML540_04570 [QQN11640.1]
  EML540_22600 [QQN13895.1]
  EML540_15115 [QQN12502.1]
  EML540_16505 [QQN12768.1]
GT5
  EML540_24345 (GlgA) [QQN14057.1]
  EML540_19030 (GlgA) [QQN13225.1]
GT19
  EML540_05305 (LpxB) [QQN11777.1]
GT21
  EML540_07305 [QQN09604.1]
GT25
  EML540_07270 [QQN09597.1]
  EML540_08505 [QQN09830.1]
GT26
  EML540_10030 [QQN12206.1]
GT28
  EML540_08680 (MurG) [QQN09862.1]
GT30
  EML540_01875 (WaaA) [QQN11141.1]
GT32
  EML540_02595 [QQN11275.1]
  EML540_11030 [QQN10286.1]
GT35
  EML540_19045 [QQN14012.1]
GT41
  EML540_18545 [QQN13135.1]
GT51
  EML540_11690 (MtgA) [QQN10415.1]
  EML540_12745 [QQN10604.1]
  EML540_03040 [QQN11363.1]
  EML540_17150 (PbpC) [QQN12887.1]
  EML540_05080 [QQN11734.1]
GT84+GH189+GH94
  EML540_11740 [QQN10424.1]
GT119
  EML540_08685 (FtsW) [QQN09863.1]
GT121
  EML540_00830 [QQN10944.1]
GTnc
  EML540_01345 (fragment) [QQN11038.1]
  EML540_02010 [QQN11166.1]
  EML540_18930 [QQN13206.1]
PL15
  EML540_13910 [QQN12272.1]
CE4
  EML540_09820 (PuuE) [QQN10068.1]
  EML540_10255 [QQN10146.1]
CE9
  EML540_11140 (NagA) [QQN10308.1]
CE11
  EML540_08635 [QQN09854.1]
CBM48+GH13
  EML540_24340 (TreZ) [QQN14056.1]
  EML540_19040 (GlgB) [QQN13227.1]
  EML540_19020 (GlgX) [QQN13223.1]
CBM50
  EML540_17545 [QQN12960.1]
  EML540_03725 [QQN11488.1]
CBM50+CBM50
  EML540_06790 [QQN12056.1]